# Cellular respiration > oxidative phosphorylation > alternative NAD(P)H dehydrogenase activities > type-II NAD(P)H dehydrogenase activities > NAD(P)H dehydrogenase (NDA)

Organism: Aquilegia oxysepala
Source: MapMan bin assignment (PLAZA 5.0)

Genes assigned to this bin (2):
- Aqoxy1G02680
- Aqoxy2G00862

Identifier: 2.4.2.1.1
Parent bin: Cellular respiration > oxidative phosphorylation > alternative NAD(P)H dehydrogenase activities > type-II NAD(P)H dehydrogenase activities
